Pathway: Acarbose and validamycin biosynthesis - Polaribacter haliotis
KEGG pathway phal00525
Organism: Polaribacter haliotis (Prokaryotes > Bacteria > Bacteroidota > Polaribacter)
The steps and any description are KEGG's general ones. This genome's genes are matched to them by orthology.
Class: Metabolism > Biosynthesis of other secondary metabolites

Reactions:
* D-Glucose 1-phosphate => dTDP-glucose. dTTP + D-Glucose 1-phosphate <=> Diphosphate + dTDP-glucose (R02328, EC 2.7.7.24). Catalysed by glucose-1-phosphate thymidylyltransferase: H9I45_09860, rfbA (H9I45_09965).
* dTDP-glucose => dTDP-4-oxo-6-deoxy-D-glucose. dTDP-glucose <=> dTDP-4-oxo-6-deoxy-D-glucose + H2O (R06513, EC 4.2.1.46). Catalysed by dTDP-glucose 4,6-dehydratase: rfbB (H9I45_09970).
